Organism: Xenopus tropicalis

Inferred computationally, by protein orthology, from the curated human pathway; names of forms and residue numbers follow that pathway's proteins.

Steps, following the curated links (steps without a link are placed after those that make their inputs):

Step 1: Digestion of triacylglycerols by extracellular CEL (bile salt-dependent lipase)
Reaction: TAGs + H2O -> LCFAs + DAGs + H+
Takes place in: extracellular region
Catalyst: dimerized CEL:bile salt complex, monoacylglycerol lipase activity (EC 3.1.1.23)
Where:
  TAGs = triglyceride
  LCFAs = long-chain fatty acid
  DAGs = diglyceride
  dimerized CEL:bile salt complex = complex of 2 CEL:bile salt complex
  CEL:bile salt complex = complex of 2 bile salts and acids, Ghost homologue of CEL
  bile salts and acids = any of CCA, GCCA, TCCA, CDCA, GCDCA, TCDCA
  CCA = cholate
  GCCA = glycocholate
  TCCA = taurocholate
  CDCA = chenodeoxycholate
  GCDCA = glycochenodeoxycholate
  TCDCA = taurochenodeoxycholate
PMID: 7350912, 2066663, 2318975, 11514232, 15265857, 7350913
Followed by: step 3

Step 2: Digestion of triacylglycerols by extracellular PTL:colipase
Reaction: TAGs + H2O -> LCFAs + DAGs + H+
Takes place in: extracellular region
Catalyst: PNLIP:CLPS, monoacylglycerol lipase activity (EC 3.1.1.23)
Where:
  PNLIP:CLPS = complex of Homologues of PNLIP, CLPS
  Homologues of PNLIP = any of PNLIP (pnliprp1), PNLIP (LOC394967), PNLIP (pnliprp2), LOC100487482(17-465)
PMID: 11040182, 1379598
Followed by: step 3

Step 3: Digestion of diacylglycerols by extracellular PTL:colipase
Reaction: DAGs + H2O -> LCFAs + MAG + H+
Takes place in: extracellular region
Catalyst: PNLIP:CLPS, monoacylglycerol lipase activity (EC 3.1.1.23)
Where:
  MAG = monoacylglycerol
PMID: 11040182, 1379598
Followed by: step 4

Step 4: Digestion of monoacylglycerols by extracellular CEL (bile salt-dependent lipase)
Reaction: MAG + H2O -> LCFAs + glycerol + H+
Takes place in: extracellular region
Catalyst: dimerized CEL:bile salt complex, monoacylglycerol lipase activity (EC 3.1.1.23)
PMID: 2066663, 2318975, 11514232, 15265857, 7350913

Step 5: Digestion of triacylglycerols by extracellular pancreatic lipase-related protein 2
Reaction: TAGs + H2O -> LCFAs + DAGs + H+
Takes place in: extracellular region
Catalyst: PNLIPRP2-like proteins, monoacylglycerol lipase activity (EC 3.1.1.23)
Where:
  PNLIPRP2-like proteins = any of Homologues of PNLIPRP2, Homologues of PNLIP, Homologues of PNLIPRP1
  Homologues of PNLIPRP2 = any of PNLIPRP2 (pnliprp1), PNLIPRP2 (LOC394967), pnliprp2, LOC100487482(18-469)
  Homologues of PNLIPRP1 = any of PNLIPRP1, PNLIPRP1 (LOC394967), PNLIPRP1 (pnliprp2), LOC100487482(18-467)
PMID: 1379598

Step 6: Digestion of cholesterol esters by extracellular CEL (bile salt-dependent lipase)
Reaction: H2O + CHEST -> LCFAs + CHOL + H+
Takes place in: extracellular region
Catalyst: dimerized CEL:bile salt complex, sterol ester esterase activity (EC 3.1.1.13)
Where:
  CHEST = cholesteryl ester
  CHOL = cholesterol
PMID: 2066663, 2318975, 11514232, 7350913, 15265857

Step 7: PNLIP:CLPS hydrolyses RPALM to atROL and PALM
Reaction: H2O [extracellular region] + RPALM [extracellular region] -> PALM [plasma membrane] + atROL [plasma membrane] + H+ [extracellular region]
Catalyst: PNLIP:CLPS [extracellular region], retinyl-palmitate esterase activity (active unit: Homologues of PNLIP) (EC 3.1.1.21)
Where:
  RPALM = all-trans-retinyl palmitate
  PALM = hexadecanoate
  atROL = all-trans-retinol
PMID: 10769148
Leads on, in another pathway, to: atROL binds to RBP2

Members (5): LOC100487482, LOC394967, clps, pnliprp1, pnliprp2

These steps make up the pathway: Digestion of dietary lipid
Reactome R-XTR-192456; GO: lipid digestion (GO:0044241)

Parent pathway: Digestion

PMID: 11514232, 12454260